Pathway: Protein export - Sciurus carolinensis (gray squirrel)
KEGG pathway ncar03060
Organism: Sciurus carolinensis (gray squirrel) (Eukaryotes > Animals > Mammals > Rodents)
The steps and any description are KEGG's general ones. This genome's genes are matched to them by orthology.
Class: Genetic Information Processing > Folding, sorting and degradation

[Genes]
Get3 (124969178): ATPase GET3 [K01551; EC 7.3.2.7, 7.3.-.-]
Srp14 (124976215): signal recognition particle subunit SRP14 [K03104]
Srp19 (124987055): signal recognition particle subunit SRP19 [K03105]
Srp54 (124977717): LOW QUALITY PROTEIN: signal recognition particle 54 kDa protein-like [K03106; EC 3.6.5.4]
Srp68 (124980885): signal recognition particle subunit SRP68 [K03107]
Srp72 (124994518): signal recognition particle subunit SRP72 [K03108]
Oxa1l (124974906): YidC/Oxa1 family membrane protein insertase [K03217]
124965665: protein transport protein Sec61 subunit gamma-like [K07342]
Sec61g (124990858): protein transport protein Sec61 subunit gamma [K07342]
Sec61b (124964705): protein transport protein Sec61 subunit beta [K09481]
Hspa5 (124964798): endoplasmic reticulum chaperone BiP [K09490; EC 5.6.1.10]
Sec63 (124988724): translocation protein SEC63 homolog [K09540]
Immp1l (124958558): mitochondrial inner membrane protease subunit 1 isoform X1 [K09647; EC 3.4.21.-]
Immp2l (124991591): mitochondrial inner membrane protease subunit 2 [K09648; EC 3.4.21.-]
Sec61a2 (124962209): LOW QUALITY PROTEIN: protein transport protein Sec61 subunit alpha-like [K10956]
Sec61a1 (124971066): protein transport protein Sec61 subunit alpha [K10956]
Sec62 (124992564): translocation protein SEC62 [K12275]
Spcs1 (124968371): signal peptidase complex subunit 1 [K12946; EC 3.4.-.-]
Spcs2 (124958213): signal peptidase complex subunit 2 [K12947; EC 3.4.-.-]
124959701: signal peptidase complex catalytic subunit SEC11A-like [K13280; EC 3.4.21.89]
Sec11c (124965395): LOW QUALITY PROTEIN: signal peptidase complex catalytic subunit SEC11C-like [K13280; EC 3.4.21.89]
Sec11a (124977866): signal peptidase complex catalytic subunit SEC11A isoform X1 [K13280; EC 3.4.21.89]
Sgta (124968956): small glutamine-rich tetratricopeptide repeat-containing protein alpha isoform X1 [K16365]
Get1 (124992399): guided entry of tail-anchored proteins factor 1 isoform X1 [K22384]
Get4 (124970119): Golgi to ER traffic protein 4 homolog isoform X1 [K23387]
Ubl4a (124972360): ubiquitin-like protein 4A [K23388]
Ubl4b (124990163): LOW QUALITY PROTEIN: ubiquitin-like protein 4B [K23388]
Bag6 (124988266): large proline-rich protein BAG6 [K23390]
Tmem208 (124966527): SRP-independent targeting protein 2 [K27164]
